Dimethylallyl diphosphate biosynthesis in Actinopolyspora mzabensis

Class: Isoprenoid biosynthesis. Proteins placed by automatic annotation (unreviewed entries).

Sub-pathway: dimethylallyl diphosphate from (2E)-4-hydroxy-3-methylbutenyl diphosphate
Step 1 of 1: 4-hydroxy-3-methylbut-2-enyl diphosphate reductase (EC 1.17.7.4). Genes: ispH (SAMN04487820_1013, A0A1G8VD03)
  isopentenyl diphosphate + 2 oxidized [2Fe-2S]-[ferredoxin] + H2O = (2E)-4-hydroxy-3-methylbut-2-enyl diphosphate + 2 reduced [2Fe-2S]-[ferredoxin] + 2 H(+) [RHEA:24488]
  dimethylallyl diphosphate + 2 oxidized [2Fe-2S]-[ferredoxin] + H2O = (2E)-4-hydroxy-3-methylbut-2-enyl diphosphate + 2 reduced [2Fe-2S]-[ferredoxin] + 2 H(+) [RHEA:24825]
Step 1 of 1: 4-hydroxy-3-methylbut-2-enyl diphosphate reductase (EC 1.17.7.4). Genes: ispH (SAMN04487820_101295, A0A1G8VSG9)
  dimethylallyl diphosphate + 2 oxidized [2Fe-2S]-[ferredoxin] + H2O = (2E)-4-hydroxy-3-methylbut-2-enyl diphosphate + 2 reduced [2Fe-2S]-[ferredoxin] + 2 H(+) [RHEA:24825]
  isopentenyl diphosphate + 2 oxidized [2Fe-2S]-[ferredoxin] + H2O = (2E)-4-hydroxy-3-methylbut-2-enyl diphosphate + 2 reduced [2Fe-2S]-[ferredoxin] + 2 H(+) [RHEA:24488]

Sub-pathway: dimethylallyl diphosphate from isopentenyl diphosphate
Step 1 of 1: isopentenyl-diphosphate Delta-isomerase (EC 5.3.3.2). Genes: idi (SAMN04487820_101116, A0A1G8VIP7), idi (SAMN04487820_11398, A0A1G9EZU9)
  isopentenyl diphosphate = dimethylallyl diphosphate [RHEA:23284]
